One subsystem of 1973155.3 (emmamglass/bacterialvaginosis_interactions), a genome-scale metabolic model of Gardnerella sp. DNF01162: 8 reactions and 6 genes.
The model file names no subsystems; reactions are grouped by the subsystem or pathway that their identifiers have in BiGG, VMH, KEGG or MetaCyc, so a group may be only a fragment of its pathway.
The model names genes by KEGG entries, such as slu:KE3_1649. These are probably homologs, not this organism's own genes.

- Bactoprenyl diphosphate + H2O -> Phosphate + 2 H+ + Undecaprenylphosphate in the cytosol. Undecaprenyl-diphosphate phosphohydrolase (EC 3.6.1.27), encoded by slu:KE3_1649.
- UDPMurAc(oyl-L-Ala-D-gamma-Glu-L-Lys-D-Ala-D-Ala) + Undecaprenylphosphate <-> MurAc(oyl-L-Ala-D-gamma-Glu-L-Lys-D-Ala-D-Ala)-diphospho- undecaprenol + UMP in the cytosol. Udpmurac(Oyl-L-Ala-D-Gamma-Glu-L-Lys-D-Ala-D-Ala):Undecaprenyl-Phosphate Phospho-N-Acetylmuramoyl-Pentapeptide-Transferase (EC 2.7.8.13), encoded by gva:HMPREF0424_1104.
- Undecaprenylphosphate + UDP-N-acetylmuramoyl-L-alanyl-D-glutamyl-6-carboxy-L-lysyl-D-alanyl- D-alanine <-> UMP + Undecaprenyl-diphospho-N-acetylmuramoyl-L-alanyl-D-glutamyl-meso-2-6-diaminopimeloyl-D-alanyl-D-alanine in the cytosol. Udp-N-Acetylmuramoyl-L-Alanyl-Gamma-D-Glutamyl-Meso-2,6-Diaminopimeloyl-D-Alanyl-D-Alanine:Undecaprenyl-Phosphate Phospho-N-Acetylmuramoyl-Pentapeptide-Transferase (EC 2.7.8.13), encoded by gva:HMPREF0424_1104.
- Undecaprenyl-diphospho-N-acetylmuramoyl-L-alanyl-D-glutamyl-meso-2-6-diaminopimeloyl-D-alanyl-D-alanine + UDP-N-acetylglucosamine <-> Undecaprenyl-diphospho-N-acetylmuramoyl--N-acetylglucosamine-L-ala-D-glu-meso-2-6-diaminopimeloyl-D-ala-D-ala + UDP in the cytosol. Udp-N-Acetyl-D-Glucosamine:Undecaprenyl-Diphospho-N-Acetylmuramoyl-L-Alanyl-Gamma-D-Glutamyl-Meso-2,6-Diaminopimeloyl-D-Alanyl-D-Alanine 4-Beta-N-Acetylglucosaminlytransferase (EC 2.4.1.227), encoded by gva:HMPREF0424_1101 or lxy:O159_16300.
- MurAc(oyl-L-Ala-D-gamma-Glu-L-Lys-D-Ala-D-Ala)-diphospho- undecaprenol + UDP-N-acetylglucosamine <-> Undecaprenyl-diphospho-N-acetylmuramoyl-(N-acetylglucosamine)-L-alanyl-gamma-D-glutamyl-L-lysyl-D-alanyl-D-alanine + UDP in the cytosol. Udp-N-Acetyl-D-Glucosamine:N-Acetyl-Alpha-D-Muramyl(Oyl-L-Ala-Gamma-D-Glu-L-Lys-D-Ala-D-Ala)-Diphosphoundecaprenol 4-Beta-N-Acetylglucosaminlytransferase (EC 2.4.1.227), encoded by gva:HMPREF0424_1101 or lxy:O159_16300.
- UDP-N-acetylmuramoyl-L-alanyl-D-glutamyl-L-lysine + ATP + Ala-Ala <-> UDP-N-acetylmuramoyl-L-alanyl-D-glutamyl-L-lysyl-D-alanyl-D-alanine + ADP + Phosphate + H+ in the cytosol. Udp-N-Acetylmuramoyl-L-Alanyl-D-Glutamyl-L-Lysine:Alanyl-D-Alanine Ligase (Adp-Forming) (EC 6.3.2.10), encoded by gva:HMPREF0424_1105 or slac:SKTS_14590.
- ATP + L-Lysine + UDP-N-acetylmuramoyl-L-alanyl-D-glutamate -> UDP-N-acetylmuramoyl-L-alanyl-gamma-D-glutamyl-L-lysine + ADP + Phosphate + H+ in the cytosol. UDP-N-acetylmuramoyl-L-alanyl-D-glutamate:L-lysine ligase (EC 6.3.2.7), no gene assigned.
- UDP-N-acetylmuramoyl-L-alanyl-gamma-D-glutamyl-L-lysine + ATP + Ala-Ala -> UDPMurAc(oyl-L-Ala-D-gamma-Glu-L-Lys-D-Ala-D-Ala) + ADP + Phosphate + H+ in the cytosol. UDP-N-acetylmuramoyl-L-alanyl-D-glutamyl-L-lysine:alanyl-D-alanine (EC 6.3.2.10), no gene assigned.

Genes: slu:KE3_1649, gva:HMPREF0424_1105, slac:SKTS_14590, gva:HMPREF0424_1101, lxy:O159_16300, gva:HMPREF0424_1104

Subsystem: Peptidoglycan biosynthesis